Organism: Micromonas pusilla CCMP1545
Source: MpusillaCyc enzyme list, placed on PMN pathways by enzyme name (computationally predicted pathway/genome database)

Reactions in order:
1. H+ + pyruvate + D-glyceraldehyde 3-phosphate => 1-deoxy-D-xylulose 5-phosphate + CO2 (EC 2.2.1.7)
   enzyme: 1-deoxy-D-xylulose-5-phosphate synthase, encoded by FGENESH3_KG.2_333_ISOTIG00691
2. 1-deoxy-D-xylulose 5-phosphate + NADPH + H+ => 2-C-methyl-D-erythritol 4-phosphate + NADP+ (EC 1.1.1.267)
   enzyme: 1-deoxy-D-xylulose 5-phosphate reductoisomerase, encoded by GM1.4329_G
3. H+ + 2-C-methyl-D-erythritol 4-phosphate + CTP => 4-(cytidine 5'-diphospho)-2-C-methyl-D-erythritol + diphosphate (EC 2.7.7.60)
   enzyme: 2-C-methyl-D-erythritol 4-phosphate cytidylyltransferase, encoded by E_GW1.1.267.1
4. 4-(cytidine 5'-diphospho)-2-C-methyl-D-erythritol + ATP => H+ + 2-phospho-4-(cytidine 5'-diphospho)-2-C-methyl-D-erythritol + ADP (EC 2.7.1.148)
   enzyme: 4-(cytidine 5'-diphospho)-2-C-methyl-D-erythritol kinase, encoded by MICPUC2.EUGENE.0000140339
5. 2-phospho-4-(cytidine 5'-diphospho)-2-C-methyl-D-erythritol => 2-C-methyl-D-erythritol-2,4-cyclodiphosphate + CMP (EC 4.6.1.12)
   enzyme: 2-C-methyl-D-erythritol 2,4-cyclodiphosphate synthase, encoded by MICPUC2.GENEWISE1.C_100098
6. 2-C-methyl-D-erythritol-2,4-cyclodiphosphate + a reduced flavodoxin => (E)-4-hydroxy-3-methylbut-2-en-1-yl diphosphate + an oxidized flavodoxin + H2O + H+ (EC 1.17.7.3)
   no enzyme is linked to this step in the database
7. (E)-4-hydroxy-3-methylbut-2-en-1-yl diphosphate + 2 reduced ferredoxin [iron-sulfur] cluster + 2 H+ => 3-methylbut-3-en-1-yl diphosphate + 2 oxidized ferredoxin [iron-sulfur] cluster + H2O (EC 1.17.7.4)
   enzyme: isopentenyl-diphosphate:NAD(P)+ oxidoreductase, encoded by MICPUC2.GENEWISE1.C_50231
8. 3-methylbut-3-en-1-yl diphosphate <=> prenyl diphosphate (EC 5.3.3.2)
   enzyme: isopentenyl-diphosphate Delta-isomerase, encoded by GM1.163_G, MICPUC2.E_GW1.15.413.1
9. (E)-4-hydroxy-3-methylbut-2-en-1-yl diphosphate + 2 reduced ferredoxin [iron-sulfur] cluster + 2 H+ => prenyl diphosphate + 2 oxidized ferredoxin [iron-sulfur] cluster + H2O (EC 1.17.7.4)
   enzyme: dimethylallyl-diphosphate:NAD(P)+ oxidoreductase, encoded by MICPUC2.GENEWISE1.C_50231
   follows step 6

Genes (8): FGENESH3_KG.2_333_ISOTIG00691, GM1.4329_G, E_GW1.1.267.1, MICPUC2.EUGENE.0000140339, MICPUC2.GENEWISE1.C_100098, MICPUC2.GENEWISE1.C_50231, GM1.163_G, MICPUC2.E_GW1.15.413.1

Pathway name: methylerythritol phosphate pathway I

Identifier: NONMEVIPP-PWY
Synonyms: nonmevalonate isopentenyl diphosphate biosynthesis; methylerythritol phosphate degradation; MEP degradation; deoxyxylulose phosphate pathway; DOXP pathway; Rohmer pathway; isopentenyl diphosphate biosynthesis -- mevalonate-independent; nonmevalonate isoprenoid pathway; MEP pathway
Pathway class: Methylerythritol Phosphate Pathways
Part of: superpathway of geranylgeranyl diphosphate biosynthesis II (via MEP)
Linked pathways: 3-methylbut-3-en-1-yl diphosphate -> geranyl diphosphate biosynthesis -> Polyprenyl Biosynthesis; prenyl diphosphate -> geranyl diphosphate biosynthesis; D-glyceraldehyde 3-phosphate -> Glycolysis; pyruvate -> Glycolysis
Evidence in the reference record: experimental

Summary (from the reference record of this pathway):
General Information: The biosynthesis of isopentenyl diphosphate (IPP) occurs via two distinct routes: the mevalonate pathway I (MVA pathway) and the methylerythritol phosphate pathway I (MEP pathway, this pathway). In the former, IPP is synthesized from the condensation of three acetyl-CoA molecules; in contrast, in the MEP pathway IPP is synthesized via the condensation of pyruvate and D-glyceraldehyde 3-phosphate. For many years, the MVA pathway was considered to be the sole source of IPP in all living organisms, however, several inconsistencies led to the discovery of the MEP pathway in bacteria and plants. In plants the MVA pathway is located in the cytosol whilst the MEP pathway is found in plastids. In addition to the plastids of plants, the MEP pathway is present in many bacteria. However, it is not present in mammals.
